One subsystem of 16bestgem Undaria pinnatifida, a genome-scale metabolic model of Undaria pinnatifida: 4 reactions and 3 genes.

reaction | equation | compartment | EC | gene rule | PMID
S-adenosyl-L-methionine:gamma-tocotrienol 5-O-methyltransferase | S-adenosyl-L-methionine + γ-tocotrienol -> S-adenosyl-L-homocysteine + α-tocotrienol + H+ | cytosol | - | (UNPIN0391CG0150) or (UNPIN1481CG0010) | -
S-adenosyl-L-methionine:delta-tocotrienol 5-O-methyltransferase | S-adenosyl-L-methionine + δ-tocotrienol -> S-adenosyl-L-homocysteine + β-tocotrienol + H+ | cytosol | - | (UNPIN1481CG0010) or (UNPIN0391CG0150) | -
geranylgeranyl-diphosphate:homogentisate geranylgeranyltransferase | geranylgeranyl diphosphate + homogentisate + H+ -> diphosphate + 2-methyl-6-geranylgeranyl-1,4-benzoquinol + CO2 | cytosol | - | UNPIN0008CG0090 | -
S-adenosyl-L-methionine:6-geranylgeranyl-2-methylbenzene-1,4-diol C3-methyltransferase | S-adenosyl-L-methionine + 2-methyl-6-geranylgeranyl-1,4-benzoquinol -> S-adenosyl-L-homocysteine + 2,3-dimethyl-6-geranylgeranyl-1,4-benzoquinol + H+ | cytosol | - | (UNPIN0391CG0150) or (UNPIN1481CG0010) | -

Genes: UNPIN0391CG0150, UNPIN1481CG0010, UNPIN0008CG0090

Subsystem: vitamin E biosynthesis (tocotrienols)